EMBL GEMs Marinobacter daqiaonensis CGMCC 1 9167: Nucleotides
Organism: Marinobacter daqiaonensis CGMCC 1 9167
3 reactions and 3 genes.
The model file names no subsystems; reactions are grouped by the subsystem or pathway that their identifiers have in BiGG, VMH, KEGG or MetaCyc, so a group may be only a fragment of its pathway.

1. Adenylate kinase
   CMP + CTP ⇌ 2 CDP  (cytosol)
   Genes: WP_092014255.1

2. Adenylate kinase
   CTP + DCMP ⇌ CDP + DCDP  (cytosol)
   Genes: WP_092014255.1

3. Sulfate adenylyltransferase, EC 2.7.7.4
   ATP + H+ + Sulfate → Adenosine 5'-phosphosulfate + Diphosphate  (cytosol)
   Genes: WP_092009591.1 and WP_092009593.1